pyrimidine ribonucleotides interconversion

Organism: Eutrema salsugineum
Source: EsalsugineumCyc enzyme list, placed on PMN pathways by enzyme name (computationally predicted pathway/genome database)

Identifier: PWY-5687
Synonyms: pyrimidine biosynthesis
Pathway class: Pyrimidine Nucleotide Biosynthesis
Linked pathways: UMP -> UMP biosynthesis I

Summary (from the reference record of this pathway):
General Background Pyrimidine and purine nucleotides represent fundamental compounds central to both primary metabolism and many aspects of secondary plant metabolism. Involved in many cellular processes, pyrimidines are considered of vital importance for growth, development and reproduction [PMID 16669783, 9576794]. The de novo biosynthesis of pyrimidine ribonucleotides gives rise to uridine-5'-phosphate (UMP) from which all other pyrimidines within the cell are derived. Further phosphotransfer and nucleotide modification reactions (illustrated in this pathway) convert the monophosphate to diphosphate and triphosphate nucleotides. UDP is of special importance as it serves as a glycosyl carrier in a plethora of reactions involved in many primary and secondary metabolism pathways. About This Pathway The pyrimidine nucleotide metabolism enclosing phosphotransfer and nucleotide modification routes appears to connect to a network of interacting metabolic pathways involved in growth and development which is not well understood [PMID 15561724]. The first enzyme of the pathway, uridylate kinase, catalyzes the phosphorylation of UMP to form UDP. The enzyme from plants catalyzes both the formation of UDP and CDP from their corresponding monophosphates, and was thus named UMP/CMP kinase [PMID 15604701]. The conserved glycine-rich sequence GGPG(S/A)GK, a hallmark for all eukaryotic monophosphokinases [PMID 17143579], has been found of significant importance for ATP binding and enzyme catalysis [PMID 1303803]. The next enzyme in the pathway, nucleoside diphosphate kinase (NDK), catalyzes a reaction in which the terminal phosphate of a nucleoside-triphosphate is transferred to a nucleoside-diphosphate - in this case, the transfer of a phosphate from ATP to UDP, forming UTP. The enzyme has a broad substrate specificity, and is involved in the biosynthesis of several nucleoside-triphosphates, including formation of CTP from CDP. In Arabidopsis thaliana the enzyme is encoded by a small gene family and has been demonstrated to mediate polar auxin transport in plants [PMID 15927941] and interact with other proteins conferring stress tolerance [PMID 12506203]. Interconversion between thymidine and cytidine nucleosides is made possible by the glutamine (or ammonia)-dependnet enzyme CTP synthetase.

Reaction steps:
1. 2 H2O + UTP => 2 H+ + 2 phosphate + UMP (EC 3.6.1.5; RXN-12199)
   no enzyme is linked to this step in the database
   follows step 5
2. UDP + H2O => phosphate + UMP + H+ (EC 3.6.1.6; RXN-12197)
   no enzyme is linked to this step in the database
   follows step 3
3. ATP + UMP => ADP + UDP (EC 2.7.4.22, 2.7.4.14; RXN-12002)
   enzyme: UMP kinase, encoded by THHALV10026032M.G, THHALV10020471M.G, THHALV10021101M.G, THHALV10006205M.G, THHALV10004904M.G
   follows step 1
4. H2O + UTP => H+ + phosphate + UDP (EC 3.6.1.15; RXN-12196)
   no enzyme is linked to this step in the database
   follows step 5
5. ATP + UDP => ADP + UTP (EC 2.7.4.6; UDPKIN-RXN)
   no enzyme is linked to this step in the database
   follows step 3
6. ATP + UTP + L-glutamine + H2O => 2 H+ + ADP + phosphate + CTP + L-glutamate (EC 6.3.4.2; CTPSYN-RXN)
   enzyme: CTP synthetase, encoded by THHALV10007135M.G, THHALV10020355M.G, THHALV10028554M.G, THHALV10016409M.G, THHALV10024728M.G
7. H2O + CTP => H+ + phosphate + CDP (EC 3.6.1.15; RXN-12195)
   no enzyme is linked to this step in the database
8. ADP + CTP => ATP + CDP (EC 2.7.4.6; CDPKIN-RXN)
   no enzyme is linked to this step in the database
   follows step 6
9. CDP + H2O => phosphate + CMP + H+ (EC 3.6.1.6; RXN-12198)
   no enzyme is linked to this step in the database
   follows step 7, 11
10. 2 H2O + CTP => 2 H+ + 2 phosphate + CMP (EC 3.6.1.5; RXN-12200)
   no enzyme is linked to this step in the database
   follows step 6
11. ATP + CMP <=> ADP + CDP (EC 2.7.4.14, 2.7.4.25; RXN-11832)
   enzyme: CMP kinase, encoded by THHALV10026032M.G, THHALV10006205M.G, THHALV10004904M.G
   follows step 9

Genes (10): THHALV10026032M.G, THHALV10020471M.G, THHALV10021101M.G, THHALV10006205M.G, THHALV10004904M.G, THHALV10007135M.G, THHALV10020355M.G, THHALV10028554M.G, THHALV10016409M.G, THHALV10024728M.G
